Organism: Ricinus communis
Source: CastorbeanCyc enzyme list, placed on PMN pathways by enzyme name (computationally predicted pathway/genome database)

Steps:
1. β-D-fructofuranose 6-phosphate <=> α-D-glucose 6-phosphate (EC 5.3.1.9)
   enzyme: glucose-6-phosphate isomerase, encoded by 29908.T000287, 30170.T000437
2. D-glucopyranose 6-phosphate <=> α-D-glucopyranose 1-phosphate (EC 5.4.2.2)
   enzyme: phosphoglucomutase, encoded by 30147.T000409, 29692.T000012, 29692.T000029, 32531.T000001, 32625.T000002, 27516.T000002
3. H+ + α-D-glucopyranose 1-phosphate + ATP => ADP-α-D-glucose + diphosphate (EC 2.7.7.27)
   enzyme: glucose-1-phosphate adenylyltransferase, encoded by 28266.T000003, 30005.T000033, 30076.T000076, 30131.T000209, 30170.T000486, 29844.T000194
4. ADP-α-D-glucose + a (1→4)-α-D-glucan => ADP + a (1→4)-α-D-glucan (EC 2.4.1.21)
   enzyme: glycogen synthase, encoded by 28179.T000019, 30005.T000067, 28838.T000012, 29693.T000090, 29842.T000085
5. a (1→4)-α-D-glucan => a (1,6)-α-D-glucosyl-(1,4)-α-glucan (EC 2.4.1.18)
   enzyme: 1,4-alpha-glucan branching enzyme, encoded by 30170.T000771, 29762.T000014, 27496.T000002
6. n (1,6)-α-D-glucosyl-(1,4)-α-glucan + n H2O => n maltooligosaccharide + n (1,6)-α-D-glucosyl-(1,4)-α-glucan (EC 3.2.1.68)
   enzyme: Isoamylase, encoded by 29908.T000140, 28153.T000016, 29776.T000022
7. n (1,6)-α-D-glucosyl-(1,4)-α-glucan => n amylopectin (location: chloroplast stroma)
   no enzyme is linked to this step in the database
8. ADP-α-D-glucose + n (1→4)-α-D-glucan => ADP + n α-amylose (EC 2.4.1.242)
   no enzyme is linked to this step in the database
   follows step 4
9. n α-amylose => n amylopectin (EC 2.4.1.18)
   no enzyme is linked to this step in the database
10. n amylopectin + α-amylose => n starch
   no enzyme is linked to this step in the database
   follows step 8, 7

Genes (25): 29908.T000287, 30170.T000437, 30147.T000409, 29692.T000012, 29692.T000029, 32531.T000001, 32625.T000002, 27516.T000002, 28266.T000003, 30005.T000033, 30076.T000076, 30131.T000209, 30170.T000486, 29844.T000194, 28179.T000019, 30005.T000067, 28838.T000012, 29693.T000090, 29842.T000085, 30170.T000771, 29762.T000014, 27496.T000002, 29908.T000140, 28153.T000016, 29776.T000022

This is the pathway starch biosynthesis

Identifier: PWY-622
Pathway class: Glycogen and Starch Biosynthesis
Part of: superpathway of sucrose and starch metabolism I (non-photosynthetic tissue)
Linked pathways: 3-phospho-D-glycerate -> Calvin-Benson-Bassham cycle; β-D-fructofuranose 6-phosphate -> Calvin-Benson-Bassham cycle; starch -> starch degradation II
Expected taxonomic range: Rhodophyta; Cyanobacteriota; Viridiplantae
Evidence in the reference record: experimental
References: PMID 10929100, 18400487, 23393426, 18815382, 11208806, 21185717, 12239416

Summary (from the reference record of this pathway):
General Background Glycogen and starch, megadalton-sized glucose polymers, are the major reservoir of readily available energy and carbon compounds in most living organisms, ranging from archaea, eubacteria and yeasts, up to higher eukaryotes including plants and animals. Only parasites seem to lack enzymes for the metabolism of these compounds [PMID 12175798]. The linkages between the glucose units in glycogen are comprised of approximately 90% α-1,4 linkages, with the remainder being α-1,6 branch glucosyl linkages. The average chain length is about 12 to 14 glucose units. T he structure of starch in higher plants differs from that of glycogen in animals and bacteria in that amylopectin, a major component of starch, has a highly organized structure designated as tandem-cluster structure, in which the structural unit clusters are tandem-linked to form amylopectin molecules. The tandem-cluster structure of amylopectin is considered to be synthesized by concerted reactions catalyzed by three classes of enzymes, i.e. starch synthase, starch branching enzyme and starch debranching enzyme, each of which is composed of multiple isozymes having different contribution to the cluster structure. In contrast, it is generally accepted that glycogen can be synthesized by a single form of glycogen synthase and glycogen branching enzyme in animals and bacteria. Glycogen and starch synthases are classified in two large and distinct famillies: the mammalian and yeast enzymes utilize UDP-α-D-glucose as the glucosyl group donor (see glycogen biosynthesis), while bacterial and plant enzymes prefer ADP-α-D-glucose (see glycogen biosynthesis I (from ADP-D-Glucose) and starch biosynthesis). It has been reported that cyanobacteria synthesize glycogen while red algae produce floridean-starch with structure that is intermediate between starch and glycogen, and that green algae accumulate amylopectin-like polysaccharides. However, some cyanobacteria have distinct α-polyglucans (which were designated as semi-amylopectin), making them a transition point between glycogen and starch biosynthesis [PMID 15695453]. About This Pathway Starch is an α-glucan. Its counter part in animals is glycogen. There are two types of starch: amylose and amylopectin. Amylose contains up to several thousand α-glucosyl units linked almost exclusively in α(1->4) linkage with very few branches of α(1->6) linkage. Amylose accounts for 30% of starch. Amylopectin, on the other hand is a much more branched molecule and contains up to several million glucosyl residues. Amylopectin accounts for 70% of starch. Starch is synthesized in plastids, including chloroplasts in photosynthetic tissues and amyloplasts in non-photosynthetic tissues such as seeds, roots, and tubers. Starch synthesized in chloroplasts of photosynthetic tissues is degraded to hexoses during the dark period. The derived hexoses are exported to the cytosol and used in sucrose synthesis. But the majority of hexoses derived from starch degradation are converted to triose phosphate which is then transported to the cytosol for sucrose synthesis. Sucrose can be readily transported to non-photosynthetic tissues to support plant growth or for starch synthesis in amyloplasts. The starch biosynthesis pathway depicted here includes both chloroplast and amyloplast pathways. The starting point for chloroplast pathway is fructose-6-phosphate, a product of photosynthetic carbon fixation. The starting point for amyloplast pathway is glucose-1-phosphate, a product of sucrose degradation. Studies from potato, pea, and maize indicate that glucose-6-phosphate, in addition to glucose-1-phosphate, can be imported into the amyloplast and can serve as the starting point for starch biosynthesis [PMID 10929100].
